RNA biosynthesis > RNA polymerase II-dependent transcription > transcription co-activation > MEDIATOR complex > tail module > component MED2/MED29/MED32
Triticum aestivum, MapMan bin assignment (PLAZA 5.0)

Identifier: 15.3.4.4.3.1
Parent bin: RNA biosynthesis > RNA polymerase II-dependent transcription > transcription co-activation > MEDIATOR complex > tail module

Genes assigned to this bin (2):
- LOC123043761 (mediator of RNA polymerase II transcription subunit 32)
- LOC123166997 (mediator of RNA polymerase II transcription subunit 32)
